1499973.35 (emmamglass/ProbioticsAndWomensHealth): Monoterpenoid biosynthesis
Organism: Escherichia marmotae
3 reactions and 1 gene.
The model file names no subsystems; reactions are grouped by the subsystem or pathway that their identifiers have in BiGG, VMH, KEGG or MetaCyc, so a group may be only a fragment of its pathway.

1. (-)-Limonene,NADPH:oxygen oxidoreductase (6-hydroxylating) (rxn01786_c), EC 1.14.13.48
   Limonene + NADPH + O2 + H+ -> (-)-trans-Carveol + H2O + NADP  (cytosol)
   Genes: ag:AAC25032

2. Carveol Dehydrogenase (rxn19263_c), EC 1.1.1.243
   NADP + (-)-trans-Carveol <-> Carvol + NADPH + H+  (cytosol)
   Genes: ag:AAC25032

3. (-)-Limonene,NADPH:oxygen oxidoreductase (7-hydroxylating) (rxn01788_c), EC 1.14.13.49
   NADPH + O2 + H+ + Limonene -> Perillyl alcohol + H2O + NADP  (cytosol)
   Genes: ag:AAC25032